Organism: Alkalimonas amylolytica. Proteins placed by automatic annotation (unreviewed entries).

Sub-pathway: L-histidine from 5-phospho-alpha-D-ribose 1-diphosphate
Step 1 of 9: ATP phosphoribosyltransferase (EC 2.4.2.17). Genes: hisG (SAMN04488051_10864, A0A1H4EZN3)
  1-(5-phospho-beta-D-ribosyl)-ATP + diphosphate = 5-phospho-alpha-D-ribose 1-diphosphate + ATP [RHEA:18473]
Step 3 of 9: phosphoribosyl-AMP cyclohydrolase (EC 3.5.4.19); phosphoribosyl-ATP diphosphatase (EC 3.6.1.31). Genes: hisI (SAMN04488051_10871, A0A1H4EY38)
  1-(5-phospho-beta-D-ribosyl)-5'-AMP + H2O = 1-(5-phospho-beta-D-ribosyl)-5-[(5-phospho-beta-D-ribosylamino)methylideneamino]imidazole-4-carboxamide [RHEA:20049]
  1-(5-phospho-beta-D-ribosyl)-ATP + H2O = 1-(5-phospho-beta-D-ribosyl)-5'-AMP + diphosphate + H(+) [RHEA:22828]
Step 4 of 9: 1-(5-phosphoribosyl)-5-[(5-phosphoribosylamino)methylideneamino]imidazole-4-carboxamide isomerase (EC 5.3.1.16). Genes: hisA (SAMN04488051_10869, A0A1H4EZW5)
  1-(5-phospho-beta-D-ribosyl)-5-[(5-phospho-beta-D-ribosylamino)methylideneamino]imidazole-4-carboxamide = 5-[(5-phospho-1-deoxy-D-ribulos-1-ylimino)methylamino]-1-(5-phospho-beta-D-ribosyl)imidazole-4-carboxamide [RHEA:15469]
Step 5 of 9: imidazole glycerol-phosphate synthase (EC 4.3.2.10). Genes: hisF (SAMN04488051_10870, A0A1H4EY20)
  5-[(5-phospho-1-deoxy-D-ribulos-1-ylimino)methylamino]-1-(5-phospho-beta-D-ribosyl)imidazole-4-carboxamide + L-glutamine = D-erythro-1-(imidazol-4-yl)glycerol 3-phosphate + 5-amino-1-(5-phospho-beta-D-ribosyl)imidazole-4-carboxamide + L-glutamate + H(+) [RHEA:24793]
Step 5 of 9: imidazole glycerol-phosphate synthase (EC 4.3.2.10); glutaminase (EC 3.5.1.2). Genes: hisH (SAMN04488051_10868, A0A1H4EXU1)
  5-[(5-phospho-1-deoxy-D-ribulos-1-ylimino)methylamino]-1-(5-phospho-beta-D-ribosyl)imidazole-4-carboxamide + L-glutamine = D-erythro-1-(imidazol-4-yl)glycerol 3-phosphate + 5-amino-1-(5-phospho-beta-D-ribosyl)imidazole-4-carboxamide + L-glutamate + H(+) [RHEA:24793]
  L-glutamine + H2O = L-glutamate + NH4(+) [RHEA:15889]
Step 6 of 9: imidazoleglycerol-phosphate dehydratase (EC 4.2.1.19); histidinol-phosphatase (EC 3.1.3.15). Genes: hisB (SAMN04488051_10867, A0A1H4EXU0)
  D-erythro-1-(imidazol-4-yl)glycerol 3-phosphate = 3-(imidazol-4-yl)-2-oxopropyl phosphate + H2O [RHEA:11040]
  L-histidinol phosphate + H2O = L-histidinol + phosphate [RHEA:14465]
Step 7 of 9: histidinol-phosphate transaminase (EC 2.6.1.9). Genes: hisC (SAMN04488051_10866, A0A1H4EYQ8)
  L-histidinol phosphate + 2-oxoglutarate = 3-(imidazol-4-yl)-2-oxopropyl phosphate + L-glutamate [RHEA:23744]
Step 9 of 9: histidinol dehydrogenase (EC 1.1.1.23). Genes: hisD (SAMN04488051_10865, A0A1H4EYN9)
  L-histidinol + 2 NAD(+) + H2O = L-histidine + 2 NADH + 3 H(+) [RHEA:20641]

Pathway: L-histidine biosynthesis (amino-acid biosynthesis) in Alkalimonas amylolytica.
